L-histidine degradation into L-glutamate in Cytobacillus firmus

Class: Amino-acid degradation. Proteins placed by automatic annotation (unreviewed entries).

Sub-pathway: N-formimidoyl-L-glutamate from L-histidine
Step 1 of 3: histidine ammonia-lyase (EC 4.3.1.3). Genes: hutH (DFO70_106279, A0A366JX49)
  L-histidine = trans-urocanate + NH4(+) [RHEA:21232]
Step 2 of 3: urocanate hydratase (EC 4.2.1.49). Genes: hutU (DFO70_101193, A0A366K5D5)
  4-imidazolone-5-propanoate = trans-urocanate + H2O [RHEA:13101]
Step 3 of 3: imidazolonepropionase (EC 3.5.2.7). Genes: hutI (DFO70_101192, A0A366K531)
  4-imidazolone-5-propanoate + H2O = N-formimidoyl-L-glutamate [RHEA:23660]
